EIF5A hypusination in Asparagus officinalis

Class: Protein modification. Proteins placed by automatic annotation (unreviewed entries).

Member: deoxyhypusine monooxygenase (EC 1.14.99.29). Genes: A4U43_C01F6770 (A0A5P1FML3)
  [eIF5A protein]-deoxyhypusine + AH2 + O2 = [eIF5A protein]-hypusine + A + H2O [RHEA:14101]
